Ribosome biogenesis in eukaryotes - Sus scrofa (pig)
KEGG pathway ssc03008
Organism: Sus scrofa (pig) (Eukaryotes > Animals > Mammals > Artiodactyla)
The steps and any description are KEGG's general ones. This genome's genes are matched to them by orthology.
Class: Genetic Information Processing > Translation

Ribosomes are the cellular factories responsible for making proteins. In eukaryotes, ribosome biogenesis involves the production and correct assembly of four rRNAs and about 80 ribosomal proteins. It requires hundreds of factors not present in the mature particle. In the absence of these proteins, ribosome biogenesis is stalled and cell growth is terminated even under optimal growth conditions. The primary pre-rRNA transcript is assembled into the 90S pre-ribosome, which contains both 40S and 60S assembly factors. Within this complex, the pre-rRNA is cleaved. pre-60S ribosomes are subjected to several sequential processing steps in the nucleoplasm involving numerous assembly intermediates before it is exported to the cytoplasm and matured into the 60S ribosomal subunit. The pre-40S ribosome is matured to the small ribosomal subunit in the cytoplasm by cleavage.

[Genes]
* POP5 (100151786): ribonuclease P/MRP protein subunit POP5 [K03537; EC 3.1.26.5]
* IMP3 (100151831): U3 small nucleolar ribonucleoprotein protein IMP3 [K14560]
* 100153087: nuclear RNA export factor 2 [K14284]
* MPHOSPH10 (100153310): U3 small nucleolar ribonucleoprotein protein MPP10 [K14559]
* RCL1 (100154484): RNA 3'-terminal phosphate cyclase-like protein isoform X1 [K11108]
* WDR3 (100154556): WD repeat-containing protein 3 [K14556]
* HEATR1 (100154560): LOW QUALITY PROTEIN: HEAT repeat-containing protein 1 [K14550]
* GNL3 (100155235): guanine nucleotide-binding protein-like 3 isoform X2 [K14538]
* SNU13 (100155420): NHP2-like protein 1 [K12845]
* EFL1 (100155652): elongation factor-like GTPase 1 [K14536; EC 3.6.5.-]
* LSG1 (100155750): LOW QUALITY PROTEIN: large subunit GTPase 1 homolog [K14539; EC 3.6.1.-]
* NOP58 (100156132): nucleolar protein 58 isoform X1 [K14565]
* NOP10 (100156164): H/ACA ribonucleoprotein complex subunit 3 [K11130]
* RPP30 (100156540): ribonuclease P protein subunit p30 [K03539; EC 3.1.26.5]
* RPP25 (100157338): ribonuclease P protein subunit p25 [K14525; EC 3.1.26.5]
* BMS1 (100157879): ribosome biogenesis protein BMS1 homolog [K14569]
* RIOK1 (100157926): serine/threonine-protein kinase RIO1 [K07178; EC 2.7.11.1]
* DKC1 (100216430): H/ACA ribonucleoprotein complex subunit 4 [K11131; EC 5.4.99.-]
* AFG2A (100415805): spermatogenesis-associated protein 5 [K14575]
* NOL6 (100511276): nucleolar protein 6 [K14544]
* NAT10 (100511365): RNA cytidine acetyltransferase [K14521; EC 2.3.1.-]
* WDR75 (100511538): WD repeat-containing protein 75 isoform X2 [K14552]
* RIOK2 (100511553): LOW QUALITY PROTEIN: serine/threonine-protein kinase RIO2 [K07179; EC 2.7.11.1]
* REXO5 (100512042): putative RNA exonuclease NEF-sp isoform X1 [K14570; EC 3.1.-.-]
* NOP56 (100512446): nucleolar protein 56 [K14564]
* FBLL1 (100512568): rRNA/tRNA 2'-O-methyltransferase fibrillarin-like protein 1 [K14563; EC 2.1.1.-]
* NXT1 (100514739): NTF2-related export protein 1 [K14285]
* UTP15 (100515474): U3 small nucleolar RNA-associated protein 15 homolog [K14549]
* XRN1 (100515927): LOW QUALITY PROTEIN: 5'-3' exoribonuclease 1 [K12618; EC 3.1.13.-]
* SBDS (100516003): ribosome maturation protein SBDS [K14574]
* NOB1 (100516270): RNA-binding protein NOB1 isoform X1 [K11883]
* TCOF1 (100516425): treacle protein [K14562]
* GAR1 (100516629): H/ACA ribonucleoprotein complex subunit 1 [K11128]
* XRN2 (100517201): LOW QUALITY PROTEIN: 5'-3' exoribonuclease 2 [K12619; EC 3.1.13.-]
* CSNK2A1 (100517435): casein kinase II subunit alpha [K03097; EC 2.7.11.1]
* UTP18 (100517967): U3 small nucleolar RNA-associated protein 18 homolog [K14553]
* WDR43 (100519832): WD repeat-containing protein 43 [K14546]
* GNL3L (100521120): guanine nucleotide-binding protein-like 3-like protein [K14538]
* NXT2 (100521422): NTF2-related export protein 2 isoform X1 [K14285]
* RPP25L (100522095): ribonuclease P protein subunit p25-like protein [K14525; EC 3.1.26.5]
* REXO2 (100522629): oligoribonuclease, mitochondrial [K13288; EC 3.1.-.-]
* POP4 (100523065): ribonuclease P protein subunit p29 [K03538; EC 3.1.26.5]
* UTP14A (100523416): U3 small nucleolar RNA-associated protein 14 homolog A isoform X1 [K14567]
* UTP6 (100524172): U3 small nucleolar RNA-associated protein 6 homolog [K14557]
* FCF1 (100524688): rRNA-processing protein FCF1 homolog isoform X2 [K14566]
* DROSHA (100524961): LOW QUALITY PROTEIN: ribonuclease 3 [K03685; EC 3.1.26.3]
* REXO1 (100525449): RNA exonuclease 1 homolog isoform X3 [K14570; EC 3.1.-.-]
* MDN1 (100525725): LOW QUALITY PROTEIN: midasin [K14572]
* NHP2 (100526157): H/ACA ribonucleoprotein complex subunit 2 [K11129]
* IMP4 (100621511): U3 small nucleolar ribonucleoprotein protein IMP4 isoform X1 [K14561]
* GNL2 (100623150): nucleolar GTP-binding protein 2 isoform X1 [K14537]
* PWP2 (100623705): periodic tryptophan protein 2 homolog isoform X1 [K14558]
* TBL3 (100623969): transducin beta-like protein 3 isoform X1 [K14555]
* NVL (100624357): nuclear valosin-containing protein-like isoform X1 [K14571]
* RRP7A (100625121): ribosomal RNA-processing protein 7 homolog A isoform X1 [K14545]
* GTPBP4 (100625226): nucleolar GTP-binding protein 1 [K06943]
* FBL (100626002): rRNA 2'-O-methyltransferase fibrillarin [K14563; EC 2.1.1.-]
* RPP38 (100626611): ribonuclease P protein subunit p38 [K14523; EC 3.1.26.5]
* POP7 (100627239): ribonuclease P protein subunit p20 [K14527; EC 3.1.26.5]
* WDR36 (100627271): WD repeat-containing protein 36 [K14554]
* EIF6 (100627301): eukaryotic translation initiation factor 6 [K03264]
* EMG1 (100627558): ribosomal RNA small subunit methyltransferase NEP1 [K14568; EC 2.1.1.260]
* RBM28 (100628057): RNA-binding protein 28 [K14573]
* NXF1 (100628213): nuclear RNA export factor 1 [K14284]
* CSNK2A2 (100737256): casein kinase II subunit alpha' isoform X1 [K03097; EC 2.7.11.1]
* NMD3 (100738482): 60S ribosomal export protein NMD3 isoform X1 [K07562]
* POP1 (100739449): ribonucleases P/MRP protein subunit POP1 [K01164; EC 3.1.26.5]
* RN5-8S (100861536): 5.8S ribosomal RNA [K01986]
* RN18S (100861538): 18S ribosomal RNA [K01979]
* 102164431: nuclear RNA export factor 3-like [K14284]
* AK6 (106504175): adenylate kinase isoenzyme 6 isoform X2 [K18532; EC 2.7.4.3]
* RPP40 (110255215): ribonuclease P protein subunit p40 isoform X1 [K14530; EC 3.1.26.5]
* 110257687: nuclear RNA export factor 3-like [K14284]
* LY6G5B (397211): casein kinase II subunit beta [K03115]
* XPO1 (397330): exportin-1 isoform X3 [K14290]
* RAN (397655): GTP-binding nuclear protein Ran [K07936]
* UTP4 (414432): U3 small nucleolar RNA-associated protein 4 homolog [K14548]

[Related pathways]
* Ribosome

[References]
* Freed EF et al. When ribosomes go bad: diseases of ribosome biogenesis. Mol Biosyst 6:481-93 (2010) doi:10.1039/b919670f
* Perez-Fernandez J et al. The 90S preribosome is a multimodular structure that is assembled through a hierarchical mechanism. Mol Cell Biol 27:5414-29 (2007) doi:10.1128/MCB.00380-07
* Strunk BS and Karbstein K. Powering through ribosome assembly. RNA 15:2083-104 (2009) doi:10.1261/rna.1792109
* Granneman S and Baserga SJ. Ribosome biogenesis: of knobs and RNA processing. Exp Cell Res 296:43-50 (2004) doi:10.1016/j.yexcr.2004.03.016
* Kressler D et al. Driving ribosome assembly. Biochim Biophys Acta 1803:673-83 (2010) doi:10.1016/j.bbamcr.2009.10.009
